Fatty acid activation in Rhodovibrio salinarum DSM 9154
Subsystem of EMBL GEMs Rhodovibrio salinarum DSM 9154, a genome-scale metabolic model of Rhodovibrio salinarum DSM 9154. It holds 6 reactions and 5 genes.
The model file names no subsystems; reactions are grouped by the subsystem or pathway that their identifiers have in BiGG, VMH, KEGG or MetaCyc, so a group may be only a fragment of its pathway.

- ATP + CoA + Hexadecanoate (n-C16:0) → AMP + Palmitoyl-CoA (n-C16:0CoA) + Diphosphate in the cytosol. Fatty acid  CoA ligase  hexadecanoate (EC 6.2.1.3), encoded by WP_027288927.1 or WP_027289702.1 or WP_027289943.1 or WP_051431873.1 or WP_081728352.1.
- ATP + CoA + Hexadecenoate (n-C16:1) → AMP + Hexadecenoyl-CoA (n-C16:1CoA) + Diphosphate in the cytosol. Fatty acid  CoA ligase  hexadecenoate, encoded by WP_027288927.1 or WP_027289702.1 or WP_027289943.1 or WP_081728352.1.
- ATP + CoA + Octadecanoate (n-C18:0) → AMP + Diphosphate + Stearoyl-CoA (n-C18:0CoA) in the cytosol. Fatty acid  CoA ligase  octadecanoate (EC 6.2.1.3), encoded by WP_027289702.1.
- ATP + CoA + Octadecenoate (n-C18:1) → AMP + Octadecenoyl-CoA (n-C18:1CoA) + Diphosphate in the cytosol. Fatty acid  CoA ligase  octadecenoate, encoded by WP_027288927.1 or WP_027289702.1 or WP_027289943.1 or WP_081728352.1.
- ATP + CoA + Arachidic acid → AMP + Diphosphate + Arachidyl coenzyme A in the cytosol. Fatty-acid--CoA ligase, encoded by WP_027289702.1.
- ATP + CoA + Octanoate (n-C8:0) → AMP + Octanoyl-CoA (n-C8:0CoA) + Diphosphate in the cytosol. Fatty-acid--CoA ligase (octanoate) (EC 6.2.1.3), encoded by WP_027289702.1.

Genes: WP_027288927.1, WP_027289702.1, WP_027289943.1, WP_051431873.1, WP_081728352.1